Pentose phosphate pathway in Paraburkholderia bannensis

Class: Carbohydrate degradation. Proteins placed by automatic annotation (unreviewed entries).

Sub-pathway: D-ribose 5-phosphate from D-ribulose 5-phosphate (non-oxidative stage)
Step 1 of 1: ribose-5-phosphate isomerase (EC 5.3.1.6). Genes: rpiA (F4827_004481, A0A7W9WUQ2)
  aldehydo-D-ribose 5-phosphate = D-ribulose 5-phosphate [RHEA:14657]

Sub-pathway: D-glyceraldehyde 3-phosphate and beta-D-fructose 6-phosphate from D-ribose 5-phosphate and D-xylulose 5-phosphate (non-oxidative stage)
Step 2 of 3: transaldolase (EC 2.2.1.2). Genes: tal (F4827_003675, A0A7W9U0S7)
  D-sedoheptulose 7-phosphate + D-glyceraldehyde 3-phosphate = D-erythrose 4-phosphate + beta-D-fructose 6-phosphate [RHEA:17053]

Sub-pathway: D-ribulose 5-phosphate from D-glucose 6-phosphate (oxidative stage)
Step 1 of 3: glucose-6-phosphate dehydrogenase (NADP(+)) (EC 1.1.1.49); glucose-6-phosphate dehydrogenase [NAD(P)(+)] (EC 1.1.1.363). Genes: zwf (F4827_000305, A0A7W9TS42), zwf (F4827_002439, A0A7W9TW93), zwf (F4827_006733, A0A7W9U4J4)
  D-glucose 6-phosphate + NADP(+) = 6-phospho-D-glucono-1,5-lactone + NADPH + H(+) [RHEA:15841]
Step 2 of 3: 6-phosphogluconolactonase (EC 3.1.1.31). Genes: pgl (F4827_000306, A0A7W9TS64)
  6-phospho-D-glucono-1,5-lactone + H2O = 6-phospho-D-gluconate + H(+) [RHEA:12556]
Step 3 of 3: phosphogluconate dehydrogenase (NADP(+)-dependent, decarboxylating) (EC 1.1.1.44). Genes: F4827_004953 (A0A7W9WVP1)
  6-phospho-D-gluconate + NADP(+) = D-ribulose 5-phosphate + CO2 + NADPH [RHEA:10116]
